ecModel_batch_curated (Yeast-Species-GEMs, ec_Tetrapisispora_phaffii_GEM): Steroid biosynthesis (part 3 of 3)
Organism: Tetrapisispora phaffii
302 reactions and 27 genes.

203. TAG lipase (1-18:1, 2-18:1, 3-16:0), lipid particle (No4) (r_3292No4)
   0.00015579 prot_G8C035 [cytoplasm] + pmet_r_3292 [lipid particle] -> H+ [lipid particle] + palmitate [lipid particle] + diglyceride (1-18:1, 2-18:1) [lipid particle]
   Genes: G8C035_TETPH

204. TAG lipase (1-18:1, 2-18:1, 3-16:1), lipid particle (arm) (arm_r_3293)
   triglyceride (1-18:1, 2-18:1, 3-16:1) + H2O -> pmet_r_3293  (lipid particle)
   Genes: G8BVF0_TETPH or G8C0A8_TETPH or G8BX42_TETPH or G8C035_TETPH

205. TAG lipase (1-18:1, 2-18:1, 3-16:1), lipid particle (No1) (r_3293No1)
   0.00015579 prot_G8BVF0 [cytoplasm] + pmet_r_3293 [lipid particle] -> H+ [lipid particle] + palmitoleate [lipid particle] + diglyceride (1-18:1, 2-18:1) [lipid particle]
   Genes: G8BVF0_TETPH

206. TAG lipase (1-18:1, 2-18:1, 3-16:1), lipid particle (No2) (r_3293No2)
   0.00015579 prot_G8C0A8 [cytoplasm] + pmet_r_3293 [lipid particle] -> H+ [lipid particle] + palmitoleate [lipid particle] + diglyceride (1-18:1, 2-18:1) [lipid particle]
   Genes: G8C0A8_TETPH

207. TAG lipase (1-18:1, 2-18:1, 3-16:1), lipid particle (No3) (r_3293No3)
   0.00015579 prot_G8BX42 [cytoplasm] + pmet_r_3293 [lipid particle] -> H+ [lipid particle] + palmitoleate [lipid particle] + diglyceride (1-18:1, 2-18:1) [lipid particle]
   Genes: G8BX42_TETPH

208. TAG lipase (1-18:1, 2-18:1, 3-16:1), lipid particle (No4) (r_3293No4)
   0.00015579 prot_G8C035 [cytoplasm] + pmet_r_3293 [lipid particle] -> H+ [lipid particle] + palmitoleate [lipid particle] + diglyceride (1-18:1, 2-18:1) [lipid particle]
   Genes: G8C035_TETPH

209. TAG lipase (1-18:1, 2-18:1, 3-18:0), lipid particle (arm) (arm_r_3294)
   triglyceride (1-18:1, 2-18:1, 3-18:0) + H2O -> pmet_r_3294  (lipid particle)
   Genes: G8BVF0_TETPH or G8C0A8_TETPH or G8BX42_TETPH or G8C035_TETPH

210. TAG lipase (1-18:1, 2-18:1, 3-18:0), lipid particle (No1) (r_3294No1)
   0.00015579 prot_G8BVF0 [cytoplasm] + pmet_r_3294 [lipid particle] -> H+ [lipid particle] + stearate [lipid particle] + diglyceride (1-18:1, 2-18:1) [lipid particle]
   Genes: G8BVF0_TETPH

211. TAG lipase (1-18:1, 2-18:1, 3-18:0), lipid particle (No2) (r_3294No2)
   0.00015579 prot_G8C0A8 [cytoplasm] + pmet_r_3294 [lipid particle] -> H+ [lipid particle] + stearate [lipid particle] + diglyceride (1-18:1, 2-18:1) [lipid particle]
   Genes: G8C0A8_TETPH

212. TAG lipase (1-18:1, 2-18:1, 3-18:0), lipid particle (No3) (r_3294No3)
   0.00015579 prot_G8BX42 [cytoplasm] + pmet_r_3294 [lipid particle] -> H+ [lipid particle] + stearate [lipid particle] + diglyceride (1-18:1, 2-18:1) [lipid particle]
   Genes: G8BX42_TETPH

213. TAG lipase (1-18:1, 2-18:1, 3-18:0), lipid particle (No4) (r_3294No4)
   0.00015579 prot_G8C035 [cytoplasm] + pmet_r_3294 [lipid particle] -> H+ [lipid particle] + stearate [lipid particle] + diglyceride (1-18:1, 2-18:1) [lipid particle]
   Genes: G8C035_TETPH

214. TAG lipase (1-18:1, 2-18:1, 3-18:1), lipid particle (arm) (arm_r_3295)
   triglyceride (1-18:1, 2-18:1, 3-18:1) + H2O -> pmet_r_3295  (lipid particle)
   Genes: G8BVF0_TETPH or G8C0A8_TETPH or G8BX42_TETPH or G8C035_TETPH

215. TAG lipase (1-18:1, 2-18:1, 3-18:1), lipid particle (No1) (r_3295No1)
   0.00015579 prot_G8BVF0 [cytoplasm] + pmet_r_3295 [lipid particle] -> H+ [lipid particle] + oleate [lipid particle] + diglyceride (1-18:1, 2-18:1) [lipid particle]
   Genes: G8BVF0_TETPH

216. TAG lipase (1-18:1, 2-18:1, 3-18:1), lipid particle (No2) (r_3295No2)
   0.00015579 prot_G8C0A8 [cytoplasm] + pmet_r_3295 [lipid particle] -> H+ [lipid particle] + oleate [lipid particle] + diglyceride (1-18:1, 2-18:1) [lipid particle]
   Genes: G8C0A8_TETPH

217. TAG lipase (1-18:1, 2-18:1, 3-18:1), lipid particle (No3) (r_3295No3)
   0.00015579 prot_G8BX42 [cytoplasm] + pmet_r_3295 [lipid particle] -> H+ [lipid particle] + oleate [lipid particle] + diglyceride (1-18:1, 2-18:1) [lipid particle]
   Genes: G8BX42_TETPH

218. TAG lipase (1-18:1, 2-18:1, 3-18:1), lipid particle (No4) (r_3295No4)
   0.00015579 prot_G8C035 [cytoplasm] + pmet_r_3295 [lipid particle] -> H+ [lipid particle] + oleate [lipid particle] + diglyceride (1-18:1, 2-18:1) [lipid particle]
   Genes: G8C035_TETPH

219. PC phospholipase A2 (1-16:0, 2-16:1), lipid particle (arm) (arm_r_3316)
   H2O + phosphatidylcholine (1-16:0, 2-16:1) -> pmet_r_3316  (lipid particle)
   Genes: G8BVF0_TETPH or G8BX42_TETPH

220. PC phospholipase A2 (1-16:0, 2-16:1), lipid particle (No1) (r_3316No1)
   0.00015579 prot_G8BVF0 [cytoplasm] + pmet_r_3316 [lipid particle] -> H+ [lipid particle] + palmitoleate [lipid particle] + 1-acylglycerophosphocholine (16:0) [lipid particle]
   Genes: G8BVF0_TETPH

221. PC phospholipase A2 (1-16:0, 2-16:1), lipid particle (No2) (r_3316No2)
   0.00015579 prot_G8BX42 [cytoplasm] + pmet_r_3316 [lipid particle] -> H+ [lipid particle] + palmitoleate [lipid particle] + 1-acylglycerophosphocholine (16:0) [lipid particle]
   Genes: G8BX42_TETPH

222. PC phospholipase A2 (1-16:1, 2-16:1), lipid particle (arm) (arm_r_3317)
   H2O + phosphatidylcholine (1-16:1, 2-16:1) -> pmet_r_3317  (lipid particle)
   Genes: G8BVF0_TETPH or G8BX42_TETPH

223. PC phospholipase A2 (1-16:1, 2-16:1), lipid particle (No1) (r_3317No1)
   0.00015579 prot_G8BVF0 [cytoplasm] + pmet_r_3317 [lipid particle] -> H+ [lipid particle] + palmitoleate [lipid particle] + 1-acylglycerophosphocholine (16:1) [lipid particle]
   Genes: G8BVF0_TETPH

224. PC phospholipase A2 (1-16:1, 2-16:1), lipid particle (No2) (r_3317No2)
   0.00015579 prot_G8BX42 [cytoplasm] + pmet_r_3317 [lipid particle] -> H+ [lipid particle] + palmitoleate [lipid particle] + 1-acylglycerophosphocholine (16:1) [lipid particle]
   Genes: G8BX42_TETPH

225. PC phospholipase A2 (1-18:0, 2-16:1), lipid particle (arm) (arm_r_3318)
   H2O + phosphatidylcholine (1-18:0, 2-16:1) -> pmet_r_3318  (lipid particle)
   Genes: G8BVF0_TETPH or G8BX42_TETPH

226. PC phospholipase A2 (1-18:0, 2-16:1), lipid particle (No1) (r_3318No1)
   0.00015579 prot_G8BVF0 [cytoplasm] + pmet_r_3318 [lipid particle] -> H+ [lipid particle] + palmitoleate [lipid particle] + 1-acylglycerophosphocholine (18:0) [lipid particle]
   Genes: G8BVF0_TETPH

227. PC phospholipase A2 (1-18:0, 2-16:1), lipid particle (No2) (r_3318No2)
   0.00015579 prot_G8BX42 [cytoplasm] + pmet_r_3318 [lipid particle] -> H+ [lipid particle] + palmitoleate [lipid particle] + 1-acylglycerophosphocholine (18:0) [lipid particle]
   Genes: G8BX42_TETPH

228. PC phospholipase A2 (1-18:1, 2-16:1), lipid particle (arm) (arm_r_3319)
   H2O + phosphatidylcholine (1-18:1, 2-16:1) -> pmet_r_3319  (lipid particle)
   Genes: G8BVF0_TETPH or G8BX42_TETPH

229. PC phospholipase A2 (1-18:1, 2-16:1), lipid particle (No1) (r_3319No1)
   0.00015579 prot_G8BVF0 [cytoplasm] + pmet_r_3319 [lipid particle] -> H+ [lipid particle] + palmitoleate [lipid particle] + 1-acylglycerophosphocholine (18:1) [lipid particle]
   Genes: G8BVF0_TETPH

230. PC phospholipase A2 (1-18:1, 2-16:1), lipid particle (No2) (r_3319No2)
   0.00015579 prot_G8BX42 [cytoplasm] + pmet_r_3319 [lipid particle] -> H+ [lipid particle] + palmitoleate [lipid particle] + 1-acylglycerophosphocholine (18:1) [lipid particle]
   Genes: G8BX42_TETPH

231. PC phospholipase A2 (1-16:0, 2-18:1), lipid particle (arm) (arm_r_3320)
   H2O + phosphatidylcholine (1-16:0, 2-18:1) -> pmet_r_3320  (lipid particle)
   Genes: G8BVF0_TETPH or G8BX42_TETPH

232. PC phospholipase A2 (1-16:0, 2-18:1), lipid particle (No1) (r_3320No1)
   0.00015579 prot_G8BVF0 [cytoplasm] + pmet_r_3320 [lipid particle] -> H+ [lipid particle] + oleate [lipid particle] + 1-acylglycerophosphocholine (16:0) [lipid particle]
   Genes: G8BVF0_TETPH

233. PC phospholipase A2 (1-16:0, 2-18:1), lipid particle (No2) (r_3320No2)
   0.00015579 prot_G8BX42 [cytoplasm] + pmet_r_3320 [lipid particle] -> H+ [lipid particle] + oleate [lipid particle] + 1-acylglycerophosphocholine (16:0) [lipid particle]
   Genes: G8BX42_TETPH

234. PC phospholipase A2 (1-16:1, 2-18:1), lipid particle (arm) (arm_r_3321)
   H2O + phosphatidylcholine (1-16:1, 2-18:1) -> pmet_r_3321  (lipid particle)
   Genes: G8BVF0_TETPH or G8BX42_TETPH

235. PC phospholipase A2 (1-16:1, 2-18:1), lipid particle (No1) (r_3321No1)
   0.00015579 prot_G8BVF0 [cytoplasm] + pmet_r_3321 [lipid particle] -> H+ [lipid particle] + oleate [lipid particle] + 1-acylglycerophosphocholine (16:1) [lipid particle]
   Genes: G8BVF0_TETPH

236. PC phospholipase A2 (1-16:1, 2-18:1), lipid particle (No2) (r_3321No2)
   0.00015579 prot_G8BX42 [cytoplasm] + pmet_r_3321 [lipid particle] -> H+ [lipid particle] + oleate [lipid particle] + 1-acylglycerophosphocholine (16:1) [lipid particle]
   Genes: G8BX42_TETPH

237. PC phospholipase A2 (1-18:0, 2-18:1), lipid particle (arm) (arm_r_3322)
   H2O + phosphatidylcholine (1-18:0, 2-18:1) -> pmet_r_3322  (lipid particle)
   Genes: G8BVF0_TETPH or G8BX42_TETPH

238. PC phospholipase A2 (1-18:0, 2-18:1), lipid particle (No1) (r_3322No1)
   0.00015579 prot_G8BVF0 [cytoplasm] + pmet_r_3322 [lipid particle] -> H+ [lipid particle] + oleate [lipid particle] + 1-acylglycerophosphocholine (18:0) [lipid particle]
   Genes: G8BVF0_TETPH

239. PC phospholipase A2 (1-18:0, 2-18:1), lipid particle (No2) (r_3322No2)
   0.00015579 prot_G8BX42 [cytoplasm] + pmet_r_3322 [lipid particle] -> H+ [lipid particle] + oleate [lipid particle] + 1-acylglycerophosphocholine (18:0) [lipid particle]
   Genes: G8BX42_TETPH

240. PC phospholipase A2 (1-18:1, 2-18:1), lipid particle (arm) (arm_r_3323)
   H2O + phosphatidylcholine (1-18:1, 2-18:1) -> pmet_r_3323  (lipid particle)
   Genes: G8BVF0_TETPH or G8BX42_TETPH

241. PC phospholipase A2 (1-18:1, 2-18:1), lipid particle (No1) (r_3323No1)
   0.00015579 prot_G8BVF0 [cytoplasm] + pmet_r_3323 [lipid particle] -> H+ [lipid particle] + oleate [lipid particle] + 1-acylglycerophosphocholine (18:1) [lipid particle]
   Genes: G8BVF0_TETPH

242. PC phospholipase A2 (1-18:1, 2-18:1), lipid particle (No2) (r_3323No2)
   0.00015579 prot_G8BX42 [cytoplasm] + pmet_r_3323 [lipid particle] -> H+ [lipid particle] + oleate [lipid particle] + 1-acylglycerophosphocholine (18:1) [lipid particle]
   Genes: G8BX42_TETPH

243. PE phospholipase A2 (1-16:0, 2-16:1), lipid particle (arm) (arm_r_3324)
   H2O + phosphatidylethanolamine (1-16:0, 2-16:1) -> pmet_r_3324  (lipid particle)
   Genes: G8BVF0_TETPH or G8BX42_TETPH

244. PE phospholipase A2 (1-16:0, 2-16:1), lipid particle (No1) (r_3324No1)
   0.00015579 prot_G8BVF0 [cytoplasm] + pmet_r_3324 [lipid particle] -> H+ [lipid particle] + palmitoleate [lipid particle] + 1-acylglycerophosphoethanolamine (16:0) [lipid particle]
   Genes: G8BVF0_TETPH

245. PE phospholipase A2 (1-16:0, 2-16:1), lipid particle (No2) (r_3324No2)
   0.00015579 prot_G8BX42 [cytoplasm] + pmet_r_3324 [lipid particle] -> H+ [lipid particle] + palmitoleate [lipid particle] + 1-acylglycerophosphoethanolamine (16:0) [lipid particle]
   Genes: G8BX42_TETPH

246. PE phospholipase A2 (1-16:1, 2-16:1), lipid particle (arm) (arm_r_3325)
   H2O + phosphatidylethanolamine (1-16:1, 2-16:1) -> pmet_r_3325  (lipid particle)
   Genes: G8BVF0_TETPH or G8BX42_TETPH

247. PE phospholipase A2 (1-16:1, 2-16:1), lipid particle (No1) (r_3325No1)
   0.00015579 prot_G8BVF0 [cytoplasm] + pmet_r_3325 [lipid particle] -> H+ [lipid particle] + palmitoleate [lipid particle] + 1-acylglycerophosphoethanolamine (16:1) [lipid particle]
   Genes: G8BVF0_TETPH

248. PE phospholipase A2 (1-16:1, 2-16:1), lipid particle (No2) (r_3325No2)
   0.00015579 prot_G8BX42 [cytoplasm] + pmet_r_3325 [lipid particle] -> H+ [lipid particle] + palmitoleate [lipid particle] + 1-acylglycerophosphoethanolamine (16:1) [lipid particle]
   Genes: G8BX42_TETPH

249. PE phospholipase A2 (1-18:0, 2-16:1), lipid particle (arm) (arm_r_3326)
   H2O + phosphatidylethanolamine (1-18:0, 2-16:1) -> pmet_r_3326  (lipid particle)
   Genes: G8BVF0_TETPH or G8BX42_TETPH

250. PE phospholipase A2 (1-18:0, 2-16:1), lipid particle (No1) (r_3326No1)
   0.00015579 prot_G8BVF0 [cytoplasm] + pmet_r_3326 [lipid particle] -> H+ [lipid particle] + palmitoleate [lipid particle] + 1-acylglycerophosphoethanolamine (18:0) [lipid particle]
   Genes: G8BVF0_TETPH

251. PE phospholipase A2 (1-18:0, 2-16:1), lipid particle (No2) (r_3326No2)
   0.00015579 prot_G8BX42 [cytoplasm] + pmet_r_3326 [lipid particle] -> H+ [lipid particle] + palmitoleate [lipid particle] + 1-acylglycerophosphoethanolamine (18:0) [lipid particle]
   Genes: G8BX42_TETPH

252. PE phospholipase A2 (1-18:1, 2-16:1), lipid particle (arm) (arm_r_3327)
   H2O + phosphatidylethanolamine (1-18:1, 2-16:1) -> pmet_r_3327  (lipid particle)
   Genes: G8BVF0_TETPH or G8BX42_TETPH

253. PE phospholipase A2 (1-18:1, 2-16:1), lipid particle (No1) (r_3327No1)
   0.00015579 prot_G8BVF0 [cytoplasm] + pmet_r_3327 [lipid particle] -> H+ [lipid particle] + palmitoleate [lipid particle] + 1-acylglycerophosphoethanolamine (18:1) [lipid particle]
   Genes: G8BVF0_TETPH

254. PE phospholipase A2 (1-18:1, 2-16:1), lipid particle (No2) (r_3327No2)
   0.00015579 prot_G8BX42 [cytoplasm] + pmet_r_3327 [lipid particle] -> H+ [lipid particle] + palmitoleate [lipid particle] + 1-acylglycerophosphoethanolamine (18:1) [lipid particle]
   Genes: G8BX42_TETPH

255. PE phospholipase A2 (1-16:0, 2-18:1), lipid particle (arm) (arm_r_3328)
   H2O + phosphatidylethanolamine (1-16:0, 2-18:1) -> pmet_r_3328  (lipid particle)
   Genes: G8BVF0_TETPH or G8BX42_TETPH

256. PE phospholipase A2 (1-16:0, 2-18:1), lipid particle (No1) (r_3328No1)
   0.00015579 prot_G8BVF0 [cytoplasm] + pmet_r_3328 [lipid particle] -> H+ [lipid particle] + oleate [lipid particle] + 1-acylglycerophosphoethanolamine (16:0) [lipid particle]
   Genes: G8BVF0_TETPH

257. PE phospholipase A2 (1-16:0, 2-18:1), lipid particle (No2) (r_3328No2)
   0.00015579 prot_G8BX42 [cytoplasm] + pmet_r_3328 [lipid particle] -> H+ [lipid particle] + oleate [lipid particle] + 1-acylglycerophosphoethanolamine (16:0) [lipid particle]
   Genes: G8BX42_TETPH

258. PE phospholipase A2 (1-16:1, 2-18:1), lipid particle (arm) (arm_r_3329)
   H2O + phosphatidylethanolamine (1-16:1, 2-18:1) -> pmet_r_3329  (lipid particle)
   Genes: G8BVF0_TETPH or G8BX42_TETPH

259. PE phospholipase A2 (1-16:1, 2-18:1), lipid particle (No1) (r_3329No1)
   0.00015579 prot_G8BVF0 [cytoplasm] + pmet_r_3329 [lipid particle] -> H+ [lipid particle] + oleate [lipid particle] + 1-acylglycerophosphoethanolamine (16:1) [lipid particle]
   Genes: G8BVF0_TETPH

260. PE phospholipase A2 (1-16:1, 2-18:1), lipid particle (No2) (r_3329No2)
   0.00015579 prot_G8BX42 [cytoplasm] + pmet_r_3329 [lipid particle] -> H+ [lipid particle] + oleate [lipid particle] + 1-acylglycerophosphoethanolamine (16:1) [lipid particle]
   Genes: G8BX42_TETPH

261. PE phospholipase A2 (1-18:0, 2-18:1), lipid particle (arm) (arm_r_3330)
   H2O + phosphatidylethanolamine (1-18:0, 2-18:1) -> pmet_r_3330  (lipid particle)
   Genes: G8BVF0_TETPH or G8BX42_TETPH

262. PE phospholipase A2 (1-18:0, 2-18:1), lipid particle (No1) (r_3330No1)
   0.00015579 prot_G8BVF0 [cytoplasm] + pmet_r_3330 [lipid particle] -> H+ [lipid particle] + oleate [lipid particle] + 1-acylglycerophosphoethanolamine (18:0) [lipid particle]
   Genes: G8BVF0_TETPH

263. PE phospholipase A2 (1-18:0, 2-18:1), lipid particle (No2) (r_3330No2)
   0.00015579 prot_G8BX42 [cytoplasm] + pmet_r_3330 [lipid particle] -> H+ [lipid particle] + oleate [lipid particle] + 1-acylglycerophosphoethanolamine (18:0) [lipid particle]
   Genes: G8BX42_TETPH

264. PE phospholipase A2 (1-18:1, 2-18:1), lipid particle (arm) (arm_r_3331)
   H2O + phosphatidylethanolamine (1-18:1, 2-18:1) -> pmet_r_3331  (lipid particle)
   Genes: G8BVF0_TETPH or G8BX42_TETPH

265. PE phospholipase A2 (1-18:1, 2-18:1), lipid particle (No1) (r_3331No1)
   0.00015579 prot_G8BVF0 [cytoplasm] + pmet_r_3331 [lipid particle] -> H+ [lipid particle] + oleate [lipid particle] + 1-acylglycerophosphoethanolamine (18:1) [lipid particle]
   Genes: G8BVF0_TETPH

266. PE phospholipase A2 (1-18:1, 2-18:1), lipid particle (No2) (r_3331No2)
   0.00015579 prot_G8BX42 [cytoplasm] + pmet_r_3331 [lipid particle] -> H+ [lipid particle] + oleate [lipid particle] + 1-acylglycerophosphoethanolamine (18:1) [lipid particle]
   Genes: G8BX42_TETPH

267. acyl-CoA:sterol acyltransferase (oleoyl-CoA:episterol), ER membrane (r_0126), EC 2.3.1.26
   oleoyl-CoA + episterol -> CoA + episteryl oleate  (endoplasmic reticulum membrane)
   Genes: G8BWH5_TETPH

268. acyl-CoA:sterol acyltransferase (oleoyl-CoA:episterol), ER membrane (reversible) (r_0126_REV), EC 2.3.1.26
   CoA + episteryl oleate -> oleoyl-CoA + episterol  (endoplasmic reticulum membrane)
   Genes: G8BWH5_TETPH

269. acyl-CoA:sterol acyltransferase (oleoyl-CoA:ergosterol), ER membrane (r_0127), EC 2.3.1.26
   oleoyl-CoA + ergosterol -> CoA + ergosteryl oleate  (endoplasmic reticulum membrane)
   Genes: G8BWH5_TETPH

270. acyl-CoA:sterol acyltransferase (oleoyl-CoA:ergosterol), ER membrane (reversible) (r_0127_REV), EC 2.3.1.26
   CoA + ergosteryl oleate -> oleoyl-CoA + ergosterol  (endoplasmic reticulum membrane)
   Genes: G8BWH5_TETPH

271. acyl-CoA:sterol acyltransferase (oleoyl-CoA:fecosterol), ER membrane (r_0128), EC 2.3.1.26
   oleoyl-CoA + fecosterol -> CoA + fecosteryl oleate  (endoplasmic reticulum membrane)
   Genes: G8BWH5_TETPH

272. acyl-CoA:sterol acyltransferase (oleoyl-CoA:fecosterol), ER membrane (reversible) (r_0128_REV), EC 2.3.1.26
   CoA + fecosteryl oleate -> oleoyl-CoA + fecosterol  (endoplasmic reticulum membrane)
   Genes: G8BWH5_TETPH

273. acyl-CoA:sterol acyltransferase (oleoyl-CoA:lanosterol), ER membrane (r_0129), EC 2.3.1.26
   oleoyl-CoA + lanosterol -> CoA + lanosteryl oleate  (endoplasmic reticulum membrane)
   Genes: G8BWH5_TETPH

274. acyl-CoA:sterol acyltransferase (oleoyl-CoA:lanosterol), ER membrane (reversible) (r_0129_REV), EC 2.3.1.26
   CoA + lanosteryl oleate -> oleoyl-CoA + lanosterol  (endoplasmic reticulum membrane)
   Genes: G8BWH5_TETPH

275. acyl-CoA:sterol acyltransferase (oleoyl-CoA:zymosterol), ER membrane (r_0130), EC 2.3.1.26
   oleoyl-CoA + zymosterol -> CoA + zymosteryl oleate  (endoplasmic reticulum membrane)
   Genes: G8BWH5_TETPH

276. acyl-CoA:sterol acyltransferase (oleoyl-CoA:zymosterol), ER membrane (reversible) (r_0130_REV), EC 2.3.1.26
   CoA + zymosteryl oleate -> oleoyl-CoA + zymosterol  (endoplasmic reticulum membrane)
   Genes: G8BWH5_TETPH

277. diacylglycerol acyltransferase (1-16:0, 2-16:1, 3-18:1), ER membrane (r_2392), EC 2.3.1.20, 2.3.1.22, 2.3.1.26
   oleoyl-CoA + diglyceride (1-16:0, 2-16:1) -> CoA + triglyceride (1-16:0, 2-16:1, 3-18:1)  (endoplasmic reticulum membrane)
   Genes: G8BWH5_TETPH or G8BSE5_TETPH

278. diacylglycerol acyltransferase (1-16:0, 2-18:1, 3-18:1), ER membrane (r_2393), EC 2.3.1.20, 2.3.1.22, 2.3.1.26
   oleoyl-CoA + diglyceride (1-16:0, 2-18:1) -> CoA + triglyceride (1-16:0, 2-18:1, 3-18:1)  (endoplasmic reticulum membrane)
   Genes: G8BWH5_TETPH or G8BSE5_TETPH

279. diacylglycerol acyltransferase (1-16:1, 2-16:1, 3-18:1), ER membrane (r_2394), EC 2.3.1.20, 2.3.1.22, 2.3.1.26
   oleoyl-CoA + diglyceride (1-16:1, 2-16:1) -> CoA + triglyceride (1-16:1, 2-16:1, 3-18:1)  (endoplasmic reticulum membrane)
   Genes: G8BWH5_TETPH or G8BSE5_TETPH

280. diacylglycerol acyltransferase (1-16:1, 2-18:1, 3-18:1), ER membrane (r_2395), EC 2.3.1.20, 2.3.1.22, 2.3.1.26
   oleoyl-CoA + diglyceride (1-16:1, 2-18:1) -> CoA + triglyceride (1-16:1, 2-18:1, 3-18:1)  (endoplasmic reticulum membrane)
   Genes: G8BWH5_TETPH or G8BSE5_TETPH

281. diacylglycerol acyltransferase (1-18:0, 2-16:1, 3-18:1), ER membrane (r_2396), EC 2.3.1.20, 2.3.1.22, 2.3.1.26
   oleoyl-CoA + diglyceride (1-18:0, 2-16:1) -> CoA + triglyceride (1-18:0, 2-16:1, 3-18:1)  (endoplasmic reticulum membrane)
   Genes: G8BWH5_TETPH or G8BSE5_TETPH

282. diacylglycerol acyltransferase (1-18:0, 2-18:1, 3-18:1), ER membrane (r_2397), EC 2.3.1.20, 2.3.1.22, 2.3.1.26
   oleoyl-CoA + diglyceride (1-18:0, 2-18:1) -> CoA + triglyceride (1-18:0, 2-18:1, 3-18:1)  (endoplasmic reticulum membrane)
   Genes: G8BWH5_TETPH or G8BSE5_TETPH

283. diacylglycerol acyltransferase (1-18:1, 2-16:1, 3-18:1), ER membrane (r_2398), EC 2.3.1.20, 2.3.1.22, 2.3.1.26
   oleoyl-CoA + diglyceride (1-18:1, 2-16:1) -> CoA + triglyceride (1-18:1, 2-16:1, 3-18:1)  (endoplasmic reticulum membrane)
   Genes: G8BWH5_TETPH or G8BSE5_TETPH

284. diacylglycerol acyltransferase (1-18:1, 2-18:1, 3-18:1), ER membrane (r_2399), EC 2.3.1.20, 2.3.1.22, 2.3.1.26
   oleoyl-CoA + diglyceride (1-18:1, 2-18:1) -> CoA + triglyceride (1-18:1, 2-18:1, 3-18:1)  (endoplasmic reticulum membrane)
   Genes: G8BWH5_TETPH or G8BSE5_TETPH

285. acyl-CoA:sterol acyltransferase (palmitoleoyl-CoA:zymosterol), ER membrane (r_0135), EC 2.3.1.26
   palmitoleoyl-CoA(4-) + zymosterol -> CoA + zymosteryl palmitoleate  (endoplasmic reticulum membrane)
   Genes: G8BWH5_TETPH

286. acyl-CoA:sterol acyltransferase (palmitoleoyl-CoA:zymosterol), ER membrane (reversible) (r_0135_REV), EC 2.3.1.26
   CoA + zymosteryl palmitoleate -> palmitoleoyl-CoA(4-) + zymosterol  (endoplasmic reticulum membrane)
   Genes: G8BWH5_TETPH

287. acyl-CoA:sterol acyltransferase (palmitoleoyl-CoA:episterol), ER membrane (r_0131), EC 2.3.1.26
   palmitoleoyl-CoA(4-) + episterol -> CoA + episteryl palmitoleate  (endoplasmic reticulum membrane)
   Genes: G8BWH5_TETPH

288. acyl-CoA:sterol acyltransferase (palmitoleoyl-CoA:episterol), ER membrane (reversible) (r_0131_REV), EC 2.3.1.26
   CoA + episteryl palmitoleate -> palmitoleoyl-CoA(4-) + episterol  (endoplasmic reticulum membrane)
   Genes: G8BWH5_TETPH

289. acyl-CoA:sterol acyltransferase (palmitoleoyl-CoA:ergosterol), ER membrane (r_0132), EC 2.3.1.26
   palmitoleoyl-CoA(4-) + ergosterol -> CoA + ergosteryl palmitoleate  (endoplasmic reticulum membrane)
   Genes: G8BWH5_TETPH

290. acyl-CoA:sterol acyltransferase (palmitoleoyl-CoA:ergosterol), ER membrane (reversible) (r_0132_REV), EC 2.3.1.26
   CoA + ergosteryl palmitoleate -> palmitoleoyl-CoA(4-) + ergosterol  (endoplasmic reticulum membrane)
   Genes: G8BWH5_TETPH

291. acyl-CoA:sterol acyltransferase (palmitoleoyl-CoA:fecosterol), ER membrane (r_0133), EC 2.3.1.26
   palmitoleoyl-CoA(4-) + fecosterol -> CoA + fecosteryl palmitoleate  (endoplasmic reticulum membrane)
   Genes: G8BWH5_TETPH

292. acyl-CoA:sterol acyltransferase (palmitoleoyl-CoA:fecosterol), ER membrane (reversible) (r_0133_REV), EC 2.3.1.26
   CoA + fecosteryl palmitoleate -> palmitoleoyl-CoA(4-) + fecosterol  (endoplasmic reticulum membrane)
   Genes: G8BWH5_TETPH

293. acyl-CoA:sterol acyltransferase (palmitoleoyl-CoA:lanosterol), ER membrane (r_0134), EC 2.3.1.26
   palmitoleoyl-CoA(4-) + lanosterol -> CoA + lanosteryl palmitoleate  (endoplasmic reticulum membrane)
   Genes: G8BWH5_TETPH

294. acyl-CoA:sterol acyltransferase (palmitoleoyl-CoA:lanosterol), ER membrane (reversible) (r_0134_REV), EC 2.3.1.26
   CoA + lanosteryl palmitoleate -> palmitoleoyl-CoA(4-) + lanosterol  (endoplasmic reticulum membrane)
   Genes: G8BWH5_TETPH

295. diacylglycerol acyltransferase (1-16:0, 2-16:1, 3-16:1), ER membrane (r_2376), EC 2.3.1.20, 2.3.1.22, 2.3.1.26
   palmitoleoyl-CoA(4-) + diglyceride (1-16:0, 2-16:1) -> CoA + triglyceride (1-16:0, 2-16:1, 3-16:1)  (endoplasmic reticulum membrane)
   Genes: G8BWH5_TETPH or G8BSE5_TETPH

296. diacylglycerol acyltransferase (1-16:0, 2-18:1, 3-16:1), ER membrane (r_2377), EC 2.3.1.20, 2.3.1.22, 2.3.1.26
   palmitoleoyl-CoA(4-) + diglyceride (1-16:0, 2-18:1) -> CoA + triglyceride (1-16:0, 2-18:1, 3-16:1)  (endoplasmic reticulum membrane)
   Genes: G8BWH5_TETPH or G8BSE5_TETPH

297. diacylglycerol acyltransferase (1-16:1, 2-16:1, 3-16:1), ER membrane (r_2378), EC 2.3.1.20, 2.3.1.22, 2.3.1.26
   palmitoleoyl-CoA(4-) + diglyceride (1-16:1, 2-16:1) -> CoA + triglyceride (1-16:1, 2-16:1, 3-16:1)  (endoplasmic reticulum membrane)
   Genes: G8BWH5_TETPH or G8BSE5_TETPH

298. diacylglycerol acyltransferase (1-16:1, 2-18:1, 3-16:1), ER membrane (r_2379), EC 2.3.1.20, 2.3.1.22, 2.3.1.26
   palmitoleoyl-CoA(4-) + diglyceride (1-16:1, 2-18:1) -> CoA + triglyceride (1-16:1, 2-18:1, 3-16:1)  (endoplasmic reticulum membrane)
   Genes: G8BWH5_TETPH or G8BSE5_TETPH

299. diacylglycerol acyltransferase (1-18:0, 2-16:1, 3-16:1), ER membrane (r_2380), EC 2.3.1.20, 2.3.1.22, 2.3.1.26
   palmitoleoyl-CoA(4-) + diglyceride (1-18:0, 2-16:1) -> CoA + triglyceride (1-18:0, 2-16:1, 3-16:1)  (endoplasmic reticulum membrane)
   Genes: G8BWH5_TETPH or G8BSE5_TETPH

300. diacylglycerol acyltransferase (1-18:0, 2-18:1, 3-16:1), ER membrane (r_2381), EC 2.3.1.20, 2.3.1.22, 2.3.1.26
   palmitoleoyl-CoA(4-) + diglyceride (1-18:0, 2-18:1) -> CoA + triglyceride (1-18:0, 2-18:1, 3-16:1)  (endoplasmic reticulum membrane)
   Genes: G8BWH5_TETPH or G8BSE5_TETPH

301. diacylglycerol acyltransferase (1-18:1, 2-16:1, 3-16:1), ER membrane (r_2382), EC 2.3.1.20, 2.3.1.22, 2.3.1.26
   palmitoleoyl-CoA(4-) + diglyceride (1-18:1, 2-16:1) -> CoA + triglyceride (1-18:1, 2-16:1, 3-16:1)  (endoplasmic reticulum membrane)
   Genes: G8BWH5_TETPH or G8BSE5_TETPH

302. diacylglycerol acyltransferase (1-18:1, 2-18:1, 3-16:1), ER membrane (r_2383), EC 2.3.1.20, 2.3.1.22, 2.3.1.26
   palmitoleoyl-CoA(4-) + diglyceride (1-18:1, 2-18:1) -> CoA + triglyceride (1-18:1, 2-18:1, 3-16:1)  (endoplasmic reticulum membrane)
   Genes: G8BWH5_TETPH or G8BSE5_TETPH